Pathway: Nucleocytoplasmic transport - Torulaspora globosa
KEGG pathway tgb03013
Organism: Torulaspora globosa (Eukaryotes > Fungi > Ascomycetes > Saccharomycetes)
The steps and any description are KEGG's general ones. This genome's genes are matched to them by orthology.
Class: Genetic Information Processing > Translation

[Genes]
- HG536_0H01790: uncharacterized protein [K18723]
- HG536_0H02820: uncharacterized protein [K18655; EC 5.6.2.7]
- HG536_0B04580: uncharacterized protein [K14298]
- HG536_0G00760: uncharacterized protein [K14297]
- HG536_0D01390: uncharacterized protein [K14319]
- HG536_0E01690: uncharacterized protein [K10577]
- HG536_0G01040: uncharacterized protein [K14303]
- HG536_0G03780: uncharacterized protein [K14304]
- HG536_0B05150: uncharacterized protein [K14004]
- HG536_0A02480: uncharacterized protein [K14301]
- HG536_0H02500: uncharacterized protein [K14300]
- HG536_0A01630: uncharacterized protein [K18720]
- HG536_0D01930: uncharacterized protein [K14299]
- HG536_0E03760: uncharacterized protein [K14306]
- HG536_0G03960: uncharacterized protein [K14307]
- HG536_0C02260: uncharacterized protein [K14308]
- HG536_0E03750: uncharacterized protein [K14310]
- HG536_0H00780: uncharacterized protein [K14311]
- HG536_0B05760: uncharacterized protein [K14312]
- HG536_0B06100: uncharacterized protein [K14309]
- HG536_0A02980: uncharacterized protein [K18717]
- HG536_0A05950: uncharacterized protein [K14315]
- HG536_0A03380: uncharacterized protein [K18725]
- HG536_0E04360: uncharacterized protein [K18724]
- HG536_0B06760: uncharacterized protein [K20724]
- HG536_0D03710: uncharacterized protein [K20724]
- HG536_0H02220: uncharacterized protein [K09291]
- HG536_0F03010: uncharacterized protein [K18722]
- HG536_0D03490: uncharacterized protein [K18721]
- HG536_0D04280: uncharacterized protein [K18718]
- HG536_0D00780: uncharacterized protein [K15042]
- HG536_0F02840: uncharacterized protein [K14293]
- HG536_0G02840: uncharacterized protein [K18752]
- HG536_0A05210: uncharacterized protein [K15436]
- HG536_0B04550: uncharacterized protein [K20221]
- HG536_0A00320: uncharacterized protein [K20222]
- HG536_0A05060: uncharacterized protein [K20223]
- HG536_0C06250: uncharacterized protein [K20223]
- HG536_0D05940: uncharacterized protein [K20224]
- HG536_0A07250: uncharacterized protein [K25201]
- HG536_0A01340: uncharacterized protein [K14290]
- HG536_0D05910: uncharacterized protein [K18423]
- HG536_0G04630: uncharacterized protein [K14288]
- HG536_0E00460: uncharacterized protein [K14289]
- HG536_0H03910: uncharacterized protein [K07936]
- HG536_0B02020: uncharacterized protein [K03231]
- HG536_0A03450: uncharacterized protein [K12882]
- HG536_0D03900: uncharacterized protein [K12883]
- HG536_0A00890: uncharacterized protein [K07562]
- HG536_0C03180: uncharacterized protein [K13025; EC 5.6.2.7]
- HG536_0A04200: uncharacterized protein [K14326; EC 5.6.2.5, 5.6.2.3]
- HG536_0E02770: uncharacterized protein [K14327]
- HG536_0G02420: uncharacterized protein [K14328]
- HG536_0A08000: uncharacterized protein [K14284]
- HG536_0E02050: uncharacterized protein [K14543]
- HG536_0A03120: uncharacterized protein [K12812; EC 5.6.2.7]
- HG536_0D02880: uncharacterized protein [K12879]
- HG536_0B01250: uncharacterized protein [K12880]
